Organism: Sphaerotilus montanus. Proteins placed by automatic annotation (unreviewed entries).

Member: phosphogluconate dehydratase (EC 4.2.1.12). Genes: edd (BDD16_003326, A0A7Y9R326)
  6-phospho-D-gluconate = 2-dehydro-3-deoxy-6-phospho-D-gluconate + H2O [RHEA:17277]

Pathway: Entner-Doudoroff pathway (carbohydrate metabolism) in Sphaerotilus montanus.
